EMBL GEMs Caedibacter varicaedens: Glycerophospholipid metabolism
Organism: Caedibacter varicaedens
109 reactions and 12 genes.
The model file names no subsystems; reactions are grouped by the subsystem or pathway that their identifiers have in BiGG, VMH, KEGG or MetaCyc, so a group may be only a fragment of its pathway.

1. 2-acyl-glycerophospho-ethanolamine acyltransferase (n-C12:0) (2AGPEAT120)
   2-Acyl-sn-glycero-3-phosphoethanolamine (n-C12:0) + ATP + Dodecanoate (n-C12:0) → AMP + Phosphatidylethanolamine (didodecanoyl, n-C12:0) + Diphosphate  (cytosol)

2. Acyl-(acyl carrier protein):phosphate acyltransferase (C12:0) (ACPPAT120)
   Dodecanoyl-ACP (n-C12:0ACP) + H+ + Phosphate → Acyl carrier protein + Dodecanoly-phosphate (n-C12:0)  (cytosol)
   Genes: WP_075262315.1

3. Acyl-phosphate:glycerol-3-phosphate acyltransferase (C12:0) (APG3PAT120)
   Dodecanoly-phosphate (n-C12:0) + Glycerol 3-phosphate → 1-dodecanoyl-sn-glycerol 3-phosphate + H+ + Phosphate  (cytosol)
   Genes: WP_062141522.1

4. 1-tetradecanoyl-sn-glycerol 3-phosphate O-acyltransferase (n-C12:0) (AGPAT120), EC 2.3.1.51
   1-dodecanoyl-sn-glycerol 3-phosphate + Dodecanoyl-ACP (n-C12:0ACP) → Acyl carrier protein + 1,2-didodecanoyl-sn-glycerol 3-phosphate  (cytosol)
   Genes: WP_062141119.1

5. CDP-diacylglycerol synthetase (n-C12:0) (DASYN120), EC 2.7.7.41
   CTP + H+ + 1,2-didodecanoyl-sn-glycerol 3-phosphate → CDP-1,2-didodecanoylglycerol + Diphosphate  (cytosol)
   Genes: WP_082168589.1

6. Phosphatidylglycerol synthase (n-C12:0) (PGSA120), EC 2.7.8.5
   CDP-1,2-didodecanoylglycerol + Glycerol 3-phosphate → CMP + H+ + Phosphatidylglycerophosphate (didodecanoyl, n-C12:0)  (cytosol)
   Genes: WP_062141000.1 or WP_062141225.1

7. Phosphatidylglycerol phosphate phosphatase (n-C14:0) (PGPP120), EC 3.1.3.27
   H2O + Phosphatidylglycerophosphate (didodecanoyl, n-C12:0) → Phosphatidylglycerol (didodecanoyl, n-C12:0) + Phosphate  (cytosol)

8. Acyl-(acyl carrier protein):phosphate acyltransferase (C14:0) (ACPPAT140)
   H+ + Myristoyl-ACP (n-C14:0ACP) + Phosphate → Acyl carrier protein + Tetradecanoyl-phosphate (n-C14:0)  (cytosol)
   Genes: WP_075262315.1

9. Acyl-phosphate:glycerol-3-phosphate acyltransferase (C14:0) (APG3PAT140)
   Glycerol 3-phosphate + Tetradecanoyl-phosphate (n-C14:0) → 1-tetradecanoyl-sn-glycerol 3-phosphate + H+ + Phosphate  (cytosol)
   Genes: WP_062141522.1

10. 1-tetradecanoyl-sn-glycerol 3-phosphate O-acyltransferase (n-C14:0) (AGPAT140), EC 2.3.1.51
   1-tetradecanoyl-sn-glycerol 3-phosphate + Myristoyl-ACP (n-C14:0ACP) → Acyl carrier protein + 1,2-ditetradecanoyl-sn-glycerol 3-phosphate  (cytosol)
   Genes: WP_062141119.1

11. CDP-diacylglycerol synthetase (n-C14:0) (DASYN140), EC 2.7.7.41
   CTP + H+ + 1,2-ditetradecanoyl-sn-glycerol 3-phosphate → CDP-1,2-ditetradecanoylglycerol + Diphosphate  (cytosol)
   Genes: WP_082168589.1

12. Phosphatidylglycerol synthase (n-C14:0) (PGSA140)
   CDP-1,2-ditetradecanoylglycerol + Glycerol 3-phosphate → CMP + H+ + Phosphatidylglycerophosphate (ditetradecanoyl, n-C14:0)  (cytosol)
   Genes: WP_062141000.1

13. Acyl-(acyl carrier protein):phosphate acyltransferase (C14:1) (ACPPAT141)
   H+ + Phosphate + Cis-tetradec-7-enoyl-[acyl-carrier protein] (n-C14:1) → Acyl carrier protein + Tetradecanoyl-phosphate (n-C14:1)  (cytosol)
   Genes: WP_075262315.1

14. Acyl-phosphate:glycerol-3-phosphate acyltransferase (C14:1) (APG3PAT141)
   Glycerol 3-phosphate + Tetradecanoyl-phosphate (n-C14:1) → 1-tetradec-7-enoyl-sn-glycerol 3-phosphate + H+ + Phosphate  (cytosol)
   Genes: WP_062141522.1

15. 1-tetradec-7-enoyl-sn-glycerol 3-phosphate O-acyltransferase (n-C14:1) (AGPAT141), EC 2.3.1.51
   1-tetradec-7-enoyl-sn-glycerol 3-phosphate + Cis-tetradec-7-enoyl-[acyl-carrier protein] (n-C14:1) → Acyl carrier protein + 1,2-ditetradec-7-enoyl-sn-glycerol 3-phosphate  (cytosol)
   Genes: WP_062141119.1

16. CDP-diacylglycerol synthetase (n-C14:1) (DASYN141), EC 2.7.7.41
   CTP + H+ + 1,2-ditetradec-7-enoyl-sn-glycerol 3-phosphate → CDP-1,2-ditetradec-7-enoylglycerol + Diphosphate  (cytosol)
   Genes: WP_082168589.1

17. Phosphatidylglycerol synthase (n-C14:1) (PGSA141)
   CDP-1,2-ditetradec-7-enoylglycerol + Glycerol 3-phosphate → CMP + H+ + Phosphatidylglycerophosphate (ditetradec-7-enoyl, n-C14:1)  (cytosol)
   Genes: WP_062141000.1

18. Acyl-(acyl carrier protein):phosphate acyltransferase (C16:0) (ACPPAT160)
   H+ + Palmitoyl-ACP (n-C16:0ACP) + Phosphate → Acyl carrier protein + Hexadecanoyl-phosphate (n-C16:0)  (cytosol)
   Genes: WP_075262315.1

19. Acyl-phosphate:glycerol-3-phosphate acyltransferase (C16:0) (APG3PAT160)
   Glycerol 3-phosphate + Hexadecanoyl-phosphate (n-C16:0) → 1-hexadecanoyl-sn-glycerol 3-phosphate + H+ + Phosphate  (cytosol)
   Genes: WP_062141522.1

20. 1-hexadecanoyl-sn-glycerol 3-phosphate O-acyltransferase (n-C16:0) (AGPAT160), EC 2.3.1.51
   1-hexadecanoyl-sn-glycerol 3-phosphate + Palmitoyl-ACP (n-C16:0ACP) → Acyl carrier protein + 1,2-dihexadecanoyl-sn-glycerol 3-phosphate  (cytosol)
   Genes: WP_062141119.1

21. CDP-diacylglycerol synthetase (n-C16:0) (DASYN160), EC 2.7.7.41
   CTP + H+ + 1,2-dihexadecanoyl-sn-glycerol 3-phosphate → CDP-1,2-dihexadecanoylglycerol + Diphosphate  (cytosol)
   Genes: WP_082168589.1

22. Phosphatidylglycerol synthase (n-C16:0) (PGSA160), EC 2.7.8.5
   CDP-1,2-dihexadecanoylglycerol + Glycerol 3-phosphate → CMP + H+ + Phosphatidylglycerophosphate (dihexadecanoyl, n-C16:0)  (cytosol)
   Genes: WP_062141000.1 or WP_062141225.1

23. Phosphatidylserine syntase (n-C16:0) (PSSA160), EC 2.7.8.8
   CDP-1,2-dihexadecanoylglycerol + L-Serine → CMP + H+ + Phosphatidylserine (dihexadecanoyl, n-C16:0)  (cytosol)
   Genes: WP_062140546.1

24. Phosphatidylserine decarboxylase (n-C16:0) (PSD160), EC 4.1.1.65
   H+ + Phosphatidylserine (dihexadecanoyl, n-C16:0) → CO2 + Phosphatidylethanolamine (dihexadecanoyl, n-C16:0)  (cytosol)
   Genes: WP_062140548.1

25. Acyl-(acyl carrier protein):phosphate acyltransferase (C16:1) (ACPPAT161)
   H+ + Cis-hexadec-9-enoyl-[acyl-carrier protein] (n-C16:1) + Phosphate → Acyl carrier protein + Hexadecanoyl-phosphate (n-C16:1)  (cytosol)
   Genes: WP_075262315.1

26. Acyl-phosphate:glycerol-3-phosphate acyltransferase (C16:1) (APG3PAT161)
   Glycerol 3-phosphate + Hexadecanoyl-phosphate (n-C16:1) → 1-hexadec-9-enoyl-sn-glycerol 3-phosphate + H+ + Phosphate  (cytosol)
   Genes: WP_062141522.1

27. 1-hexadec-7-enoyl-sn-glycerol 3-phosphate O-acyltransferase (n-C16:1) (AGPAT161), EC 2.3.1.51
   1-hexadec-9-enoyl-sn-glycerol 3-phosphate + Cis-hexadec-9-enoyl-[acyl-carrier protein] (n-C16:1) → Acyl carrier protein + 1,2-dihexadec-9-enoyl-sn-glycerol 3-phosphate  (cytosol)
   Genes: WP_062141119.1

28. CDP-diacylglycerol synthetase (n-C16:1) (DASYN161), EC 2.7.7.41
   CTP + H+ + 1,2-dihexadec-9-enoyl-sn-glycerol 3-phosphate → CDP-1,2-dihexadec-9-enoylglycerol + Diphosphate  (cytosol)
   Genes: WP_082168589.1

29. Phosphatidylglycerol synthase (n-C16:1) (PGSA161), EC 2.7.8.5
   CDP-1,2-dihexadec-9-enoylglycerol + Glycerol 3-phosphate → CMP + H+ + Phosphatidylglycerophosphate (dihexadec-9-enoyl, n-C16:1)  (cytosol)
   Genes: WP_062141000.1 or WP_062141225.1

30. Acyl-(acyl carrier protein):phosphate acyltransferase (C18:0) (ACPPAT180)
   H+ + Octadecanoyl-ACP (n-C18:0ACP) + Phosphate → Acyl carrier protein + Octadecanoyl-phosphate (n-C18:0)  (cytosol)
   Genes: WP_075262315.1

31. Acyl-phosphate:glycerol-3-phosphate acyltransferase (C18:0) (APG3PAT180)
   Glycerol 3-phosphate + Octadecanoyl-phosphate (n-C18:0) → 1-octadecanoyl-sn-glycerol 3-phosphate + H+ + Phosphate  (cytosol)
   Genes: WP_062141522.1

32. 1-octadecanoyl-sn-glycerol 3-phosphate O-acyltransferase (n-C18:0) (AGPAT180), EC 2.3.1.51
   1-octadecanoyl-sn-glycerol 3-phosphate + Octadecanoyl-ACP (n-C18:0ACP) → Acyl carrier protein + 1,2-dioctadecanoyl-sn-glycerol 3-phosphate  (cytosol)
   Genes: WP_062141119.1

33. CDP-diacylglycerol synthetase (n-C18:0) (DASYN180), EC 2.7.7.41
   CTP + H+ + 1,2-dioctadecanoyl-sn-glycerol 3-phosphate → CDP-1,2-dioctadecanoylglycerol + Diphosphate  (cytosol)
   Genes: WP_082168589.1

34. Phosphatidylglycerol synthase (n-C18:0) (PGSA180), EC 2.7.8.5
   CDP-1,2-dioctadecanoylglycerol + Glycerol 3-phosphate → CMP + H+ + Phosphatidylglycerophosphate (dioctadecanoyl, n-C18:0)  (cytosol)
   Genes: WP_062141000.1 or WP_062141225.1

35. Phosphatidylserine syntase (n-C18:0) (PSSA180), EC 2.7.8.8
   CDP-1,2-dioctadecanoylglycerol + L-Serine → CMP + H+ + Phosphatidylserine (dioctadecanoyl, n-C18:0)  (cytosol)
   Genes: WP_062140546.1

36. Phosphatidylserine decarboxylase (n-C18:0) (PSD180), EC 4.1.1.65
   H+ + Phosphatidylserine (dioctadecanoyl, n-C18:0) → CO2 + Phosphatidylethanolamine (dioctadecanoyl, n-C18:0)  (cytosol)
   Genes: WP_062140548.1

37. Acyl-(acyl carrier protein):phosphate acyltransferase (C18:1) (ACPPAT181)
   H+ + Cis-octadec-11-enoyl-[acyl-carrier protein] (n-C18:1) + Phosphate → Acyl carrier protein + Octadecanoyl-phosphate (n-C18:1)  (cytosol)
   Genes: WP_075262315.1

38. Acyl-phosphate:glycerol-3-phosphate acyltransferase (C18:1) (APG3PAT181)
   Glycerol 3-phosphate + Octadecanoyl-phosphate (n-C18:1) → 1-octadec-11-enoyl-sn-glycerol 3-phosphate + H+ + Phosphate  (cytosol)
   Genes: WP_062141522.1

39. 1-octadec-7-enoyl-sn-glycerol 3-phosphate O-acyltransferase (n-C18:1) (AGPAT181), EC 2.3.1.51
   1-octadec-11-enoyl-sn-glycerol 3-phosphate + Cis-octadec-11-enoyl-[acyl-carrier protein] (n-C18:1) → Acyl carrier protein + 1,2-dioctadec-11-enoyl-sn-glycerol 3-phosphate  (cytosol)
   Genes: WP_062141119.1

40. CDP-diacylglycerol synthetase (n-C18:1) (DASYN181), EC 2.7.7.41
   CTP + H+ + 1,2-dioctadec-11-enoyl-sn-glycerol 3-phosphate → CDP-1,2-dioctadec-11-enoylglycerol + Diphosphate  (cytosol)
   Genes: WP_082168589.1

41. Phosphatidylglycerol synthase (n-C18:1) (PGSA181), EC 2.7.8.5
   CDP-1,2-dioctadec-11-enoylglycerol + Glycerol 3-phosphate → CMP + H+ + Phosphatidylglycerophosphate (dioctadec-11-enoyl, n-C18:1)  (cytosol)
   Genes: WP_062141000.1 or WP_062141225.1

42. Phosphatidylserine syntase (n-C18:1) (PSSA181), EC 2.7.8.8
   CDP-1,2-dioctadec-11-enoylglycerol + L-Serine → CMP + H+ + Phosphatidylserine (dioctadec-11-enoyl, n-C18:1)  (cytosol)

43. Phosphatidylserine decarboxylase (n-C18:1) (PSD181), EC 4.1.1.65
   H+ + Phosphatidylserine (dioctadec-11-enoyl, n-C18:1) → CO2 + Phosphatidylethanolamine (dioctadec-11-enoyl, n-C18:1)  (cytosol)

44. Lysophospholipase L2 (2-acylglycerophosphotidate, n-C14:0) (LPLIPAL2A140), EC 3.1.1.5
   2-tetradecanoyl-sn-glycerol 3-phosphate + H2O → Glycerol 3-phosphate + 2 H+ + Tetradecanoate (n-C14:0)  (cytosol)
   Genes: WP_062138967.1 or WP_062140644.1

45. Glycerol-3-phosphate acyltransferase (C12:0) (G3PAT120), EC 2.3.1.15
   Dodecanoyl-ACP (n-C12:0ACP) + Glycerol 3-phosphate → 1-dodecanoyl-sn-glycerol 3-phosphate + Acyl carrier protein  (cytosol)
   Genes: WP_075262315.1

46. Glycerol-3-phosphate acyltransferase (C14:0) (G3PAT140), EC 2.3.1.15
   Glycerol 3-phosphate + Myristoyl-ACP (n-C14:0ACP) → 1-tetradecanoyl-sn-glycerol 3-phosphate + Acyl carrier protein  (cytosol)
   Genes: WP_075262315.1

47. Glycerol-3-phosphate acyltransferase (C16:0) (G3PAT160), EC 2.3.1.15
   Glycerol 3-phosphate + Palmitoyl-ACP (n-C16:0ACP) → 1-hexadecanoyl-sn-glycerol 3-phosphate + Acyl carrier protein  (cytosol)
   Genes: WP_075262315.1

48. Glycerol-3-phosphate acyltransferase (C16:1) (G3PAT161), EC 2.3.1.15
   Glycerol 3-phosphate + Cis-hexadec-9-enoyl-[acyl-carrier protein] (n-C16:1) → 1-hexadec-9-enoyl-sn-glycerol 3-phosphate + Acyl carrier protein  (cytosol)
   Genes: WP_075262315.1

49. Glycerol-3-phosphate acyltransferase (C18:0) (G3PAT180), EC 2.3.1.15
   Glycerol 3-phosphate + Octadecanoyl-ACP (n-C18:0ACP) → 1-octadecanoyl-sn-glycerol 3-phosphate + Acyl carrier protein  (cytosol)
   Genes: WP_075262315.1

50. Glycerol-3-phosphate acyltransferase (C18:1) (G3PAT181), EC 2.3.1.15
   Glycerol 3-phosphate + Cis-octadec-11-enoyl-[acyl-carrier protein] (n-C18:1) → 1-octadec-11-enoyl-sn-glycerol 3-phosphate + Acyl carrier protein  (cytosol)
   Genes: WP_075262315.1

51. Glycerol-3-phosphate dehydrogenase (NAD) (G3PD1), EC 1.1.1.94
   Glycerol 3-phosphate + NAD+ ⇌ Dihydroxyacetone phosphate + H+ + NADH  (cytosol)
   Genes: WP_062139447.1

52. Glycerol-3-phosphate dehydrogenase (NADP) (G3PD2_1), EC 1.1.1.94
   Dihydroxyacetone phosphate + H+ + NADPH → Glycerol 3-phosphate + NADP+  (cytosol)
   Genes: WP_062139447.1

53. 2-acyl-glycerophospho-ethanolamine acyltransferase (n-C14:0) (2AGPEAT140)
   2-Acyl-sn-glycero-3-phosphoethanolamine (n-C14:0) + ATP + Tetradecanoate (n-C14:0) → AMP + Phosphatidylethanolamine (ditetradecanoyl, n-C14:0) + Diphosphate  (cytosol)

54. 2-acyl-glycerophospho-glycerol acyltransferase (n-C14:0) (2AGPGAT140)
   2-Acyl-sn-glycero-3-phosphoglycerol (n-C14:0) + ATP + Tetradecanoate (n-C14:0) → AMP + Phosphatidylglycerol (ditetradecanoyl, n-C14:0) + Diphosphate  (cytosol)

55. Lysophospholipase L2 (2-acylglycerophosphotidate, n-C14:1) (LPLIPAL2A141), EC 3.1.1.5
   2-tetradec-7-enoyl-sn-glycerol 3-phosphate + H2O → Glycerol 3-phosphate + 2 H+ + Tetradecenoate (n-C14:1)  (cytosol)
   Genes: WP_062138967.1 or WP_062140644.1

56. 2-acyl-glycerophospho-ethanolamine acyltransferase (n-C14:1) (2AGPEAT141)
   2-Acyl-sn-glycero-3-phosphoethanolamine (n-C14:1) + ATP + Tetradecenoate (n-C14:1) → AMP + Phosphatidylethanolamine (ditetradec-7-enoyl, n-C14:1) + Diphosphate  (cytosol)

57. 2-acyl-glycerophospho-glycerol acyltransferase (n-C14:1) (2AGPGAT141)
   2-Acyl-sn-glycero-3-phosphoglycerol (n-C14:1) + ATP + Tetradecenoate (n-C14:1) → AMP + Phosphatidylglycerol (ditetradec-7-enoyl, n-C14:1) + Diphosphate  (cytosol)

58. Lysophospholipase L2 (2-acylglycerophosphotidate, n-C16:0) (LPLIPAL2A160), EC 3.1.1.5
   2-hexadecanoyl-sn-glycerol 3-phosphate + H2O → Glycerol 3-phosphate + 2 H+ + Hexadecanoate (n-C16:0)  (cytosol)
   Genes: WP_062138967.1 or WP_062140644.1

59. 2-acyl-glycerophospho-glycerol acyltransferase (n-C16:0) (2AGPGAT160)
   2-Acyl-sn-glycero-3-phosphoglycerol (n-C16:0) + ATP + Hexadecanoate (n-C16:0) → AMP + Phosphatidylglycerol (dihexadecanoyl, n-C16:0) + Diphosphate  (cytosol)

60. Lysophospholipase L2 (2-acylglycerophosphotidate, n-C16:1) (LPLIPAL2A161)
   2-hexadec-9-enoyl-sn-glycerol 3-phosphate + H2O → Glycerol 3-phosphate + 2 H+ + Hexadecenoate (n-C16:1)  (cytosol)
   Genes: WP_062138967.1 or WP_062140644.1

61. 2-acyl-glycerophospho-ethanolamine acyltransferase (n-C16:1) (2AGPEAT161)
   2-Acyl-sn-glycero-3-phosphoethanolamine (n-C16:1) + ATP + Hexadecenoate (n-C16:1) → AMP + Phosphatidylethanolamine (dihexadec-9enoyl, n-C16:1) + Diphosphate  (cytosol)

62. 2-acyl-glycerophospho-glycerol acyltransferase (n-C16:1) (2AGPGAT161)
   2-Acyl-sn-glycero-3-phosphoglycerol (n-C16:1) + ATP + Hexadecenoate (n-C16:1) → AMP + Phosphatidylglycerol (dihexadec-9-enoyl, n-C16:1) + Diphosphate  (cytosol)

63. Lysophospholipase L2 (2-acylglycerophosphotidate, n-C18:0) (LPLIPAL2A180), EC 3.1.1.5
   2-octadecanoyl-sn-glycerol 3-phosphate + H2O → Glycerol 3-phosphate + 2 H+ + Octadecanoate (n-C18:0)  (cytosol)
   Genes: WP_062138967.1 or WP_062140644.1

64. 2-acyl-glycerophospho-glycerol acyltransferase (n-C18:0) (2AGPGAT180)
   2-Acyl-sn-glycero-3-phosphoglycerol (n-C18:0) + ATP + Octadecanoate (n-C18:0) → AMP + Phosphatidylglycerol (dioctadecanoyl, n-C18:0) + Diphosphate  (cytosol)

65. Lysophospholipase L2 (2-acylglycerophosphotidate, n-C18:1) (LPLIPAL2A181)
   2-octadec-11-enoyl-sn-glycerol 3-phosphate + H2O → Glycerol 3-phosphate + 2 H+ + Octadecenoate (n-C18:1)  (cytosol)
   Genes: WP_062138967.1 or WP_062140644.1

66. 2-acyl-glycerophospho-ethanolamine acyltransferase (n-C18:1) (2AGPEAT181)
   2-Acyl-sn-glycero-3-phosphoethanolamine (n-C18:1) + ATP + Octadecenoate (n-C18:1) → AMP + Phosphatidylethanolamine (dioctadec-11-enoyl, n-C18:1) + Diphosphate  (cytosol)

67. 2-acyl-glycerophospho-glycerol acyltransferase (n-C18:1) (2AGPGAT181)
   2-Acyl-sn-glycero-3-phosphoglycerol (n-C18:1) + ATP + Octadecenoate (n-C18:1) → AMP + Phosphatidylglycerol (dioctadec-11-enoyl, n-C18:1) + Diphosphate  (cytosol)

68. Lysophospholipase L2 (2-acylglycerophosphoethanolamine, n-C16:0) (LPLIPAL2E160), EC 3.1.1.5
   2-Acyl-sn-glycero-3-phosphoethanolamine (n-C16:0) + H2O → Sn-Glycero-3-phosphoethanolamine + H+ + Hexadecanoate (n-C16:0)  (cytosol)
   Genes: WP_062138967.1 or WP_062140644.1

69. Glycerophosphodiester phosphodiesterase (Glycerophosphoethanolamine) (GPDDA2), EC 3.1.4.46
   Sn-Glycero-3-phosphoethanolamine + H2O → Ethanolamine + Glycerol 3-phosphate + H+  (cytosol)
   Genes: WP_062139628.1

70. Lysophospholipase L2 (2-acylglycerophosphoethanolamine, n-C18:0) (LPLIPAL2E180), EC 3.1.1.5
   2-Acyl-sn-glycero-3-phosphoethanolamine (n-C18:0) + H2O → Sn-Glycero-3-phosphoethanolamine + H+ + Octadecanoate (n-C18:0)  (cytosol)
   Genes: WP_062138967.1 or WP_062140644.1

71. Lysophospholipase L2 (2-acylglycerophosphoethanolamine, n-C18:1) (LPLIPAL2E181)
   2-Acyl-sn-glycero-3-phosphoethanolamine (n-C18:1) + H2O → Sn-Glycero-3-phosphoethanolamine + H+ + Octadecenoate (n-C18:1)  (cytosol)
   Genes: WP_062138967.1 or WP_062140644.1

72. Lysophospholipase L2 (2-acylglycerophosphoglycerol, n-C14:0) (LPLIPAL2G140)
   2-Acyl-sn-glycero-3-phosphoglycerol (n-C14:0) + H2O → Glycerophosphoglycerol + H+ + Tetradecanoate (n-C14:0)  (cytosol)
   Genes: WP_062138967.1 or WP_062140644.1

73. Glycerophosphodiester phosphodiesterase (Glycerophosphoglycerol) (GPDDA4), EC 3.1.4.46
   Glycerophosphoglycerol + H2O → Glycerol + Glycerol 3-phosphate + H+  (cytosol)
   Genes: WP_062139628.1

74. Lysophospholipase L2 (2-acylglycerophosphoglycerol, n-C14:1) (LPLIPAL2G141)
   2-Acyl-sn-glycero-3-phosphoglycerol (n-C14:1) + H2O → Glycerophosphoglycerol + H+ + Tetradecenoate (n-C14:1)  (cytosol)
   Genes: WP_062138967.1 or WP_062140644.1

75. Lysophospholipase L2 (2-acylglycerophosphoglycerol, n-C16:0) (LPLIPAL2G160)
   2-Acyl-sn-glycero-3-phosphoglycerol (n-C16:0) + H2O → Glycerophosphoglycerol + H+ + Hexadecanoate (n-C16:0)  (cytosol)
   Genes: WP_062138967.1 or WP_062140644.1

76. Lysophospholipase L2 (2-acylglycerophosphoglycerol, n-C16:1) (LPLIPAL2G161)
   2-Acyl-sn-glycero-3-phosphoglycerol (n-C16:1) + H2O → Glycerophosphoglycerol + H+ + Hexadecenoate (n-C16:1)  (cytosol)
   Genes: WP_062138967.1 or WP_062140644.1

77. Lysophospholipase L2 (2-acylglycerophosphoglycerol, n-C18:0) (LPLIPAL2G180)
   2-Acyl-sn-glycero-3-phosphoglycerol (n-C18:0) + H2O → Glycerophosphoglycerol + H+ + Octadecanoate (n-C18:0)  (cytosol)
   Genes: WP_062138967.1 or WP_062140644.1

78. Lysophospholipase L2 (2-acylglycerophosphoglycerol, n-C18:1) (LPLIPAL2G181)
   2-Acyl-sn-glycero-3-phosphoglycerol (n-C18:1) + H2O → Glycerophosphoglycerol + H+ + Octadecenoate (n-C18:1)  (cytosol)
   Genes: WP_062138967.1 or WP_062140644.1

79. Phosphatidylglycerol phosphate phosphatase (periplasm, n-C14:0) (PGPP120pp), EC 3.1.3.27
   H2O + Phosphatidylglycerophosphate (didodecanoyl, n-C12:0) → Phosphatidylglycerol (didodecanoyl, n-C12:0) + Phosphate  (periplasm)

80. Cardiolipin synthase (periplasmic, n-C12:0) (CLPNS120pp)
   2 Phosphatidylglycerol (didodecanoyl, n-C12:0) ⇌ Cardiolipin (tetradodecanoyl, n-C12:0) + Glycerol  (periplasm)

81. Cardiolipin hydrolase (periplasm, n-C12:0) (CLPNH120pp)
   Cardiolipin (tetradodecanoyl, n-C12:0) + H2O → H+ + 1,2-didodecanoyl-sn-glycerol 3-phosphate + Phosphatidylglycerol (didodecanoyl, n-C12:0)  (periplasm)

82. Phospholipase A2 (phosphatidate, n-C12:0) (periplasm) (PLIPA2A120pp), EC 3.1.1.4
   H2O + 1,2-didodecanoyl-sn-glycerol 3-phosphate → 1-dodecanoyl-sn-glycerol 3-phosphate + Dodecanoate (n-C12:0) + H+  (periplasm)

83. Lysophospholipase L1 (2-acylglycerophosphotidate, n-C12:0) (periplasm) (LPLIPAL1A120pp), EC 3.1.1.5
   1-dodecanoyl-sn-glycerol 3-phosphate + H2O → Dodecanoate (n-C12:0) + Glycerol 3-phosphate + H+  (periplasm)

84. Phosphatidylglycerol phosphate phosphatase (periplasm, n-C14:0) (PGPP140pp)
   H2O + Phosphatidylglycerophosphate (ditetradecanoyl, n-C14:0) → Phosphatidylglycerol (ditetradecanoyl, n-C14:0) + Phosphate  (periplasm)

85. Phospholipase A1 (phosphatidylglycerol, n-C14:0) (periplasm) (PLIPA1G140pp)
   H2O + Phosphatidylglycerol (ditetradecanoyl, n-C14:0) → 2-Acyl-sn-glycero-3-phosphoglycerol (n-C14:0) + H+ + Tetradecanoate (n-C14:0)  (periplasm)

86. Phosphatidylglycerol phosphate phosphatase (periplasm, n-C14:1) (PGPP141pp)
   H2O + Phosphatidylglycerophosphate (ditetradec-7-enoyl, n-C14:1) → Phosphatidylglycerol (ditetradec-7-enoyl, n-C14:1) + Phosphate  (periplasm)

87. Phospholipase A1 (phosphatidylglycerol, n-C14:1) (periplasm) (PLIPA1G141pp)
   H2O + Phosphatidylglycerol (ditetradec-7-enoyl, n-C14:1) → 2-Acyl-sn-glycero-3-phosphoglycerol (n-C14:1) + H+ + Tetradecenoate (n-C14:1)  (periplasm)

88. Phosphatidylglycerol phosphate phosphatase (periplasm, n-C16:0) (PGPP160pp), EC 3.1.3.27
   H2O + Phosphatidylglycerophosphate (dihexadecanoyl, n-C16:0) → Phosphatidylglycerol (dihexadecanoyl, n-C16:0) + Phosphate  (periplasm)

89. Phospholipase A1 (phosphatidylglycerol, n-C16:0) (periplasm) (PLIPA1G160pp)
   H2O + Phosphatidylglycerol (dihexadecanoyl, n-C16:0) → 2-Acyl-sn-glycero-3-phosphoglycerol (n-C16:0) + H+ + Hexadecanoate (n-C16:0)  (periplasm)

90. Phosphatidylglycerol phosphate phosphatase (periplasm, n-C16:1) (PGPP161pp), EC 3.1.3.27
   H2O + Phosphatidylglycerophosphate (dihexadec-9-enoyl, n-C16:1) → Phosphatidylglycerol (dihexadec-9-enoyl, n-C16:1) + Phosphate  (periplasm)

91. Phospholipase A1 (phosphatidylglycerol, n-C16:1) (periplasm) (PLIPA1G161pp)
   H2O + Phosphatidylglycerol (dihexadec-9-enoyl, n-C16:1) → 2-Acyl-sn-glycero-3-phosphoglycerol (n-C16:1) + H+ + Hexadecenoate (n-C16:1)  (periplasm)

92. Phosphatidylglycerol phosphate phosphatase (periplasm, n-C18:0) (PGPP180pp), EC 3.1.3.27
   H2O + Phosphatidylglycerophosphate (dioctadecanoyl, n-C18:0) → Phosphatidylglycerol (dioctadecanoyl, n-C18:0) + Phosphate  (periplasm)

93. Phospholipase A1 (phosphatidylglycerol, n-C18:0) (periplasm) (PLIPA1G180pp)
   H2O + Phosphatidylglycerol (dioctadecanoyl, n-C18:0) → 2-Acyl-sn-glycero-3-phosphoglycerol (n-C18:0) + H+ + Octadecanoate (n-C18:0)  (periplasm)

94. Phosphatidylglycerol phosphate phosphatase (periplasm, n-C18:1) (PGPP181pp), EC 3.1.3.27
   H2O + Phosphatidylglycerophosphate (dioctadec-11-enoyl, n-C18:1) → Phosphatidylglycerol (dioctadec-11-enoyl, n-C18:1) + Phosphate  (periplasm)

95. Phospholipase A1 (phosphatidylglycerol, n-C18:1) (periplasm) (PLIPA1G181pp)
   H2O + Phosphatidylglycerol (dioctadec-11-enoyl, n-C18:1) → 2-Acyl-sn-glycero-3-phosphoglycerol (n-C18:1) + H+ + Octadecenoate (n-C18:1)  (periplasm)

96. Phospholipase A1 (phosphatidate, n-C14:0) (periplasm) (PLIPA1A140pp), EC 3.1.1.32
   H2O + 1,2-ditetradecanoyl-sn-glycerol 3-phosphate → 2-tetradecanoyl-sn-glycerol 3-phosphate + Tetradecanoate (n-C14:0)  (periplasm)

97. Phospholipase A1 (phosphatidate, n-C14:1) (periplasm) (PLIPA1A141pp), EC 3.1.1.32
   H2O + 1,2-ditetradec-7-enoyl-sn-glycerol 3-phosphate → 2-tetradec-7-enoyl-sn-glycerol 3-phosphate + Tetradecenoate (n-C14:1)  (periplasm)

98. Phospholipase A1 (phosphatidate, n-C16:0) (periplasm) (PLIPA1A160pp), EC 3.1.1.32
   H2O + 1,2-dihexadecanoyl-sn-glycerol 3-phosphate → 2-hexadecanoyl-sn-glycerol 3-phosphate + Hexadecanoate (n-C16:0)  (periplasm)

99. Phospholipase A1 (phosphatidate, n-C16:1) (periplasm) (PLIPA1A161pp)
   H2O + 1,2-dihexadec-9-enoyl-sn-glycerol 3-phosphate → 2-hexadec-9-enoyl-sn-glycerol 3-phosphate + Hexadecenoate (n-C16:1)  (periplasm)

100. Phospholipase A1 (phosphatidate, n-C18:0) (periplasm) (PLIPA1A180pp), EC 3.1.1.32
   H2O + 1,2-dioctadecanoyl-sn-glycerol 3-phosphate → 2-octadecanoyl-sn-glycerol 3-phosphate + Octadecanoate (n-C18:0)  (periplasm)

101. Phospholipase A1 (phosphatidate, n-C18:1) (periplasm) (PLIPA1A181pp)
   H2O + 1,2-dioctadec-11-enoyl-sn-glycerol 3-phosphate → 2-octadec-11-enoyl-sn-glycerol 3-phosphate + Octadecenoate (n-C18:1)  (periplasm)

102. Phospholipase A1 (phosphatidylethanolamine, n-C12:0) (periplasm) (PLIPA1E120pp)
   H2O + Phosphatidylethanolamine (didodecanoyl, n-C12:0) → 2-Acyl-sn-glycero-3-phosphoethanolamine (n-C12:0) + Dodecanoate (n-C12:0) + H+  (periplasm)

103. Phospholipase A1 (phosphatidylethanolamine, n-C14:0) (periplasm) (PLIPA1E140pp)
   H2O + Phosphatidylethanolamine (ditetradecanoyl, n-C14:0) → 2-Acyl-sn-glycero-3-phosphoethanolamine (n-C14:0) + H+ + Tetradecanoate (n-C14:0)  (periplasm)

104. Phospholipase A1 (phosphatidylethanolamine, n-C14:1) (periplasm) (PLIPA1E141pp)
   H2O + Phosphatidylethanolamine (ditetradec-7-enoyl, n-C14:1) → 2-Acyl-sn-glycero-3-phosphoethanolamine (n-C14:1) + H+ + Tetradecenoate (n-C14:1)  (periplasm)

105. Phospholipase A1 (phosphatidylethanolamine, n-C16:0) (periplasm) (PLIPA1E160pp), EC 3.1.1.32
   H2O + Phosphatidylethanolamine (dihexadecanoyl, n-C16:0) → 2-Acyl-sn-glycero-3-phosphoethanolamine (n-C16:0) + H+ + Hexadecanoate (n-C16:0)  (periplasm)

106. Phospholipase A1 (phosphatidylethanolamine, n-C16:1) (periplasm) (PLIPA1E161pp)
   H2O + Phosphatidylethanolamine (dihexadec-9enoyl, n-C16:1) → 2-Acyl-sn-glycero-3-phosphoethanolamine (n-C16:1) + H+ + Hexadecenoate (n-C16:1)  (periplasm)

107. Phospholipase A1 (phosphatidylethanolamine, n-C18:0) (periplasm) (PLIPA1E180pp), EC 3.1.1.32
   H2O + Phosphatidylethanolamine (dioctadecanoyl, n-C18:0) → 2-Acyl-sn-glycero-3-phosphoethanolamine (n-C18:0) + H+ + Octadecanoate (n-C18:0)  (periplasm)

108. Phospholipase A1 (phosphatidylethanolamine, n-C18:1) (periplasm) (PLIPA1E181pp)
   H2O + Phosphatidylethanolamine (dioctadec-11-enoyl, n-C18:1) → 2-Acyl-sn-glycero-3-phosphoethanolamine (n-C18:1) + H+ + Octadecenoate (n-C18:1)  (periplasm)

109. Sulfite reductase (SO3R)
   5 H+ + 3 NADH + Sulfite → 3 H2O + Hydrogen sulfide + 3 NAD+  (cytosol)